Organism: Durio zibethinus
Source: MapMan bin assignment (PLAZA 5.0)

Genes assigned to this bin (2):
- Duzib093G1639
- Duzib168G1593

MapMan bin: Cell cycle organisation > organelle division > plastid division > FtsZ prokaryotic-tubulin filaments > component FtsZ2
Identifier: 13.6.1.1.2
Parent bin: Cell cycle organisation > organelle division > plastid division > FtsZ prokaryotic-tubulin filaments
